Organism: Thioflavicoccus mobilis 8321, genome GCF_000327045.1 (Gammaproteobacteria); 14 of 15 orthologous groups of one pathway present.

- AccA, Acetyl-CoA carboxylase alpha subunit (COG0825; EC 6.4.1.2): THIMO_RS04450 (WP_015279909.1, 318 aa)
- AccB, Biotin carboxyl carrier protein (COG0511): THIMO_RS00880 (WP_015279205.1, 153 aa), THIMO_RS09420 (WP_015280874.1, 611 aa)
- AccC, Biotin carboxylase (COG0439; EC 6.3.4.14): THIMO_RS00885 (WP_015279206.1, 446 aa), THIMO_RS10115 (WP_015281004.1, 370 aa)
- AccD, Acetyl-CoA carboxylase beta subunit (COG0777; EC 6.4.1.2): THIMO_RS12655 (WP_015281499.1, 337 aa)
- FabD, Malonyl CoA-acyl carrier protein transacylase (COG0331; EC 2.3.1.39): THIMO_RS11385 (WP_015281250.1, 314 aa)
- FabH, 3-oxoacyl-[acyl-carrier-protein] synthase III (COG0332; EC 2.3.1.41;EC 2.3.1.180): THIMO_RS11390 (WP_015281251.1, 319 aa)
- FabG, 3-oxoacyl-[acyl-carrier-protein] reductase (COG1028; EC 1.1.1.100): THIMO_RS01875 (WP_245539001.1, 250 aa), THIMO_RS02680 (WP_015279558.1, 251 aa), THIMO_RS06875 (WP_051021883.1, 2293 aa), THIMO_RS07860 (WP_015280565.1, 249 aa), THIMO_RS10935 (WP_015281164.1, 246 aa), THIMO_RS10995 (WP_216593876.1, 242 aa), THIMO_RS11380 (WP_157633858.1, 246 aa)
- FabA, 3-hydroxymyristoyl/3-hydroxydecanoyl-[acyl carrier protein] dehydratase (COG0764; EC 4.2.1.59): THIMO_RS03500 (WP_083884649.1, 144 aa), THIMO_RS09205 (WP_015280831.1, 171 aa)
- FabI, Enoyl-[acyl-carrier-protein] reductase (COG0623; EC 1.3.1.9): THIMO_RS02065 (WP_015279444.1, 258 aa)
- FabB, 3-oxoacyl-[acyl-carrier-protein] synthase (COG0304; EC 2.3.1.41): THIMO_RS11370 (WP_015281247.1, 412 aa)
- PaaJ, Acetyl-CoA acetyltransferase (COG0183; EC 2.3.1.9): THIMO_RS07845 (WP_015280561.1, 394 aa)
- CaiD, Enoyl-CoA hydratase/carnithine racemase (COG1024; EC 4.2.1.17;EC 4.2.1.149): THIMO_RS04560 (WP_015279927.1, 286 aa)
- CaiA, Acyl-CoA dehydrogenase (COG1960; EC 1.3.99.-): THIMO_RS02070 (WP_015279445.1, 573 aa)
- AcpP, Acyl carrier protein (COG0236): THIMO_RS06875 (WP_051021883.1, 2293 aa), THIMO_RS11375 (WP_015281248.1, 78 aa)
Not found in this genome: FadB (COG1250)

Pathway or system: Fatty acids biosynthesis.
